Pyruvate oxidation in Methylophaga nitratireducenticrescens JAM1

Genome GCF_000260985.4 (Gammaproteobacteria); 2 of 10 orthologous groups present.

- AceF, Pyruvate/2-oxoglutarate dehydrogenase complex, dihydrolipoamide acyltransferase (E2) component (COG0508; EC 2.3.1.12): Q7A_RS10140 (WP_014707265.1, 597 aa), Q7A_RS10145 (WP_014707266.1, 439 aa)
- AceE, Pyruvate dehydrogenase complex, dehydrogenase (E1) component (COG2609; EC 1.2.4.1): Q7A_RS10150 (WP_014707267.1, 884 aa)
Not found in this genome: AcoB (COG0022), PorA (COG0674), PorB (COG1013), PorG (COG1014), AcoA (COG1071), PorD (COG1144), PflD (COG1882), PDC1 (COG3961)
